One subsystem of EMBL GEMs Kordiimonas gwangyangensis DSM 19435 JCM 12864, a genome-scale metabolic model of Kordiimonas gwangyangensis DSM 19435 JCM 12864: 3 reactions and 3 genes.
The model file names no subsystems; reactions are grouped by the subsystem or pathway that their identifiers have in BiGG, VMH, KEGG or MetaCyc, so a group may be only a fragment of its pathway.

1. 2-oxoglutarate synthase (rev), EC 1.2.7.3
   2-Oxoglutarate + Coenzyme A + H+ + Oxidized ferredoxin -> CO2 + Succinyl-CoA + Reduced ferredoxin  (cytosol)

2. Pyruvate dehydrogenase (dihydrolipoamide dehydrogenase) reversible, EC 1.8.1.4
   Nicotinamide adenine dinucleotide + Dihydrolipoamide -> H+ + Nicotinamide adenine dinucleotide - reduced + Lipoamide  (cytosol)
   Genes: WP_020398929.1 or WP_020401359.1

3. Oxoglutarate dehydrogenase (lipoamide), EC 1.2.4.2
   2-Oxoglutarate + H+ + Lipoamide <-> CO2 + S Succinyldihydrolipoamide  (cytosol)
   Genes: WP_020401361.1

Subsystem: TCA cycle